long-chain fatty acid activation

Organism: Musa acuminata
Source: BananaCyc enzyme list, placed on PMN pathways by enzyme name (computationally predicted pathway/genome database)

Steps:
1. a long-chain fatty acid + coenzyme A + ATP => a long-chain fatty acyl-CoA + diphosphate + AMP (EC 6.2.1.3; RXN-7904)
   enzyme: Very long-chain acyl-CoA synthetase, encoded by MA01_G06730, MA11_G10410, MA06_G15820, MA06_G37880, MA03_G33250, MA02_G10050, MA02_G11080, MA07_G28700, MA08_G10580, MA08_G24810, MA08_G30770, MA00_G04540

Genes (12): MA01_G06730, MA11_G10410, MA06_G15820, MA06_G37880, MA03_G33250, MA02_G10050, MA02_G11080, MA07_G28700, MA08_G10580, MA08_G24810, MA08_G30770, MA00_G04540

Identifier: PWY-5143
Synonyms: long-chain acyl-CoA synthetase pathway
Pathway class: Metabolite Activation; Fatty Acid and Lipid Biosynthesis
Evidence in the reference record: experimental

Summary (from the reference record of this pathway):
Acyl-CoA synthetases (ACS) are important in intracellular movements of fatty acids. Intracellular membranes are generally barriers of acyl-CoAs, thus fatty acid transport involves the generation of free fatty acids and subsequent activation to acyl-CoAs after crossing the membrane. Acyl-CoAs are substrates for the biosynthesis of seed storage lipids, membrane lipids, wax, cutin and suberin. In plant cells, ACS activity has been detected in plastids, oil bodies, peroxisomes, mitochondria, and the ER. The Arabidopsis genome has nine functional genes encoding acyl-CoA synthetase[PMID 12177484]. Genetic and biochemical evidence have sorted physiological roles for some of them. The plastidial LACS9 contributes to the activation of de novo synthesized fatty acids during their exporting from the chloroplast[PMID 12177483]. LACS6 and LACS7 are peroxisome-localized and are involved in fatty acids beta-oxidation (fatty acid β-oxidation II (peroxisome)) in the peroxisome[PMID 12366803]. LACS2 is required for cutin biosynthesis (cutin biosynthesis). LACS2 was shown to activate the cutin monomer 16-hydroxypalmitate[PMID 14973169]. The resulted 16-hydroxypalmitoyl-CoA is a substrate for the second hydroxylation to yield another cutin monomer 10,16-dihydroxypalmitate.
